Carbohydrate-active enzymes of one genome, by CAZy family (locus or protein name [GenBank protein]).
Glycoside Hydrolases (GH) in 50 proteins; GlycosylTransferases (GT) in 81 proteins; Carbohydrate Esterases (CE) in 2 proteins; Auxiliary Activitys (AA) in 8 proteins; Carbohydrate-Binding Modules (CBM) in 14 proteins

GH5
  HLK62_L13519 [UCS38867.1]
  HLK62_M08701 [UCS39413.1]
  HLK62_L00297 [UCS38293.1]
  HLK62_H10153 [UCS36909.1]
  HLK62_G09229 [UCS36431.1]
GH13+GH133
  HLK62_G09691 (Gdb1) [UCS36452.1]
GH15
  HLK62_G02585 [UCS36142.1]
GH16
  HLK62_F04477 [UCS35842.1]
  HLK62_I05555 [UCS37169.1]
  HLK62_G09163 (Crh1) [UCS36429.1]
GH17
  HLK62_M13739 (Mp65) [UCS39637.1]
  HLK62_G00209 (Scw4) [UCS36039.1]
  HLK62_E02695 [UCS35488.1]
  HLK62_G00099 [UCS36034.1]
  HLK62_A01265 [UCS34476.1]
GH18
  HLK62_A02673 [UCS34535.1]
GH18+CBM19
  HLK62_M09735 (Cts1) [UCS39459.1]
GH31
  HLK62_K06787 (Rot2) [UCS38020.1]
GH37
  HLK62_M10417 [UCS39490.1]
  HLK62_C04125 [UCS35017.1]
GH38
  HLK62_E04851 [UCS35580.1]
GH47
  HLK62_M00429 [UCS39051.1]
  HLK62_F01507 [UCS35712.1]
  HLK62_F08547 [UCS36020.1]
GH63
  HLK62_A01243 (Cwh41) [UCS34475.1]
GH65
  HLK62_K04961 [UCS37941.1]
GH72
  HLK62_F01067 (Gas5) [UCS35694.1]
  HLK62_E01375 [UCS35429.1]
  HLK62_F03575 (Gas4) [UCS35802.1]
GH72+CBM43
  HLK62_M13783 (Gas2) [UCS39639.1]
  HLK62_G00913 (Gas3) [UCS36068.1]
  HLK62_G00165 (Gas1) [UCS36037.1]
GH76
  HLK62_M04983 [UCS39253.1]
  HLK62_L05577 [UCS38520.1]
GH81
  HLK62_M04477 [UCS39231.1]
GH132
  HLK62_L09823 (Sun4) [UCS38706.1]
  HLK62_L11957 [UCS38800.1]
  HLK62_K07183 [UCS38037.1]
  HLK62_G08371 [UCS36395.1]
  HLK62_J09779 [UCS37629.1]
GHnc
  HLK62_L14575 [UCS38911.1]
  HLK62_M01727 (Ecm33) [UCS39108.1]
  HLK62_E04323 (Pst1) [UCS35558.1]
  HLK62_H01463 [UCS36529.1]
  HLK62_B00429 [UCS34640.1]
  HLK62_H00495 [UCS36485.1]
GT1
  HLK62_E03883 [UCS35538.1]
  HLK62_D06501 [UCS35350.1]
GT2
  HLK62_L04587 (Chs3B) [UCS38479.1]
  HLK62_L04565 [UCS38478.1]
  HLK62_J11341 [UCS37700.1]
  HLK62_E05709 (Alg5) [UCS35618.1]
  HLK62_G09669 [UCS36451.1]
  HLK62_B04257 (Chs3) [UCS34808.1]
GT3
  HLK62_K10373 [UCS38175.1]
  HLK62_F04323 [UCS35835.1]
GT4
  HLK62_M05687 [UCS39282.1]
  HLK62_D01221 [UCS35127.1]
  HLK62_F03289 [UCS35789.1]
GT8
  HLK62_I05423 [UCS37165.1]
  HLK62_H02475 [UCS36571.1]
GT15
  HLK62_M05797 [UCS39286.1]
  HLK62_M05423 [UCS39271.1]
  HLK62_M06743 [UCS39328.1]
  HLK62_M07359 [UCS39356.1]
  HLK62_L04125 [UCS38458.1]
  HLK62_B04433 [UCS34816.1]
  HLK62_H07469 (Kre2) [UCS36791.1]
GT20
  HLK62_J09669 (Tps1) [UCS37624.1]
  HLK62_J06347 [UCS37476.1]
  HLK62_G05137 (Tps2) [UCS36252.1]
  HLK62_H02145 [UCS36557.1]
GT22
  HLK62_M10725 [UCS39504.1]
  HLK62_K04829 [UCS37935.1]
  HLK62_F07381 [UCS35969.1]
  HLK62_K09317 [UCS38130.1]
GT24
  HLK62_E05093 [UCS35591.1]
GT32
  HLK62_M07293 [UCS39353.1]
  HLK62_M05577 [UCS39277.1]
  HLK62_F00143 [UCS35653.1]
  HLK62_A01507 [UCS34486.1]
GT33
  HLK62_K12089 [UCS38249.1]
GT34
  HLK62_K10989 (Mnn10) [UCS38201.1]
  HLK62_G07183 (Mnn11) [UCS36342.1]
GT35
  HLK62_F04499 [UCS35843.1]
GT39
  HLK62_L08063 [UCS38628.1]
  HLK62_M00121 [UCS39037.1]
  HLK62_L08019 [UCS38626.1]
  HLK62_F00605 [UCS35673.1]
  HLK62_K00825 [UCS37758.1]
  HLK62_J08591 (Pmt2) [UCS37576.1]
  HLK62_J10879 [UCS37679.1]
GT48
  HLK62_M13761 (Fks3) [UCS39638.1]
  HLK62_G00891 (Fks1) [UCS36067.1]
  HLK62_K03883 (Fks2) [UCS37893.1]
GT50
  HLK62_B03773 [UCS34787.1]
GT57
  HLK62_L14443 [UCS38905.1]
  HLK62_E02409 [UCS35475.1]
GT58
  HLK62_A04411 [UCS34611.1]
GT59
  HLK62_L08679 [UCS38656.1]
GT62
  HLK62_L05203 (Anp1) [UCS38506.1]
  HLK62_L16753 [UCS39007.1]
  HLK62_B02167 [UCS34716.1]
GT66
  HLK62_A00099 [UCS34424.1]
GT71
  HLK62_L04279 (Mnn2) [UCS38465.1]
  HLK62_L07117 [UCS38588.1]
  HLK62_M02739 [UCS39154.1]
  HLK62_G04081 [UCS36207.1]
  HLK62_C03751 [UCS35001.1]
  HLK62_H09317 [UCS36874.1]
  HLK62_C03773 [UCS35002.1]
  HLK62_C03817 [UCS35004.1]
  HLK62_C03795 [UCS35003.1]
  HLK62_C03861 [UCS35006.1]
  HLK62_B02871 [UCS34748.1]
  HLK62_C03839 [UCS35005.1]
  HLK62_H09295 [UCS36873.1]
GT76
  HLK62_C04037 [UCS35013.1]
GT91
  HLK62_B02827 (Bmt4) [UCS34746.1]
  HLK62_B02761 (Bmt2) [UCS34743.1]
  HLK62_B02783 (Bmt6) [UCS34744.1]
  HLK62_D00407 (Bmt1) [UCS35093.1]
  HLK62_B02849 (Bmt5) [UCS34747.1]
  HLK62_B02805 (Bmt3) [UCS34745.1]
  HLK62_K12705 (Bmt7) [UCS38277.1]
GTnc
  HLK62_D06919 [UCS35368.1]
  HLK62_I01419 [UCS36993.1]
CE4
  HLK62_D06721 [UCS35359.1]
  HLK62_E03157 [UCS35506.1]
AA1
  HLK62_F05973 (Fet3) [UCS35906.1]
  HLK62_J08371 [UCS37567.1]
  HLK62_K12463 [UCS38266.1]
AA2
  HLK62_K07975 (Ccp1) [UCS38072.1]
AA6
  HLK62_K11605 [UCS38228.1]
  HLK62_H10065 (Pst2) [UCS36905.1]
  HLK62_H03751 [UCS36626.1]
  HLK62_B03531 [UCS34777.1]
CBM18+GH16
  HLK62_J08767 [UCS37584.1]
  HLK62_C02057 (Utr2) [UCS34929.1]
CBM21
  HLK62_F04521 [UCS35844.1]
  HLK62_H03817 [UCS36629.1]
  HLK62_I00341 [UCS36948.1]
  HLK62_J02761 [UCS37318.1]
CBM48
  HLK62_G05643 [UCS36275.1]
  HLK62_A03509 (Gal83) [UCS34572.1]
  HLK62_K09119 [UCS38121.1]
CBM48+GH13
  HLK62_M03289 [UCS39179.1]

Together, these records describe Nakaseomyces glabratus BG3994.